# Cell cycle organisation > DNA replication > preinitiation > MCM replicative DNA helicase complex > associated component BICE1

Organism: Chlamydomonas reinhardtii
Source: MapMan bin assignment (PLAZA 5.0)

Genes assigned to this bin (1):
- CHLRE_07g312100v5 (uncharacterized protein)

Identifier: 13.2.1.2.8
Parent bin: Cell cycle organisation > DNA replication > preinitiation > MCM replicative DNA helicase complex
